L-histidine biosynthesis in Sphingomonas montanisoli

Class: Amino-acid biosynthesis. Proteins placed by automatic annotation (unreviewed entries).

Sub-pathway: L-histidine from 5-phospho-alpha-D-ribose 1-diphosphate
Step 1 of 9: ATP phosphoribosyltransferase (EC 2.4.2.17). Genes: hisG (FYJ91_16040, A0A5D9C4L1)
  1-(5-phospho-beta-D-ribosyl)-ATP + diphosphate = 5-phospho-alpha-D-ribose 1-diphosphate + ATP [RHEA:18473]
Step 2 of 9: phosphoribosyl-ATP diphosphatase (EC 3.6.1.31). Genes: hisE (FYJ91_15935, A0A5D9C4J2)
  1-(5-phospho-beta-D-ribosyl)-ATP + H2O = 1-(5-phospho-beta-D-ribosyl)-5'-AMP + diphosphate + H(+) [RHEA:22828]
Step 3 of 9: phosphoribosyl-AMP cyclohydrolase (EC 3.5.4.19); phosphoribosyl-ATP diphosphatase (EC 3.6.1.31). Genes: hisI (FYJ91_00505, A0A5D9CAE3)
  1-(5-phospho-beta-D-ribosyl)-5'-AMP + H2O = 1-(5-phospho-beta-D-ribosyl)-5-[(5-phospho-beta-D-ribosylamino)methylideneamino]imidazole-4-carboxamide [RHEA:20049]
  1-(5-phospho-beta-D-ribosyl)-ATP + H2O = 1-(5-phospho-beta-D-ribosyl)-5'-AMP + diphosphate + H(+) [RHEA:22828]
Step 4 of 9: 1-(5-phosphoribosyl)-5-[(5-phosphoribosylamino)methylideneamino]imidazole-4-carboxamide isomerase (EC 5.3.1.16). Genes: hisA (FYJ91_15950, A0A5D9C415)
  1-(5-phospho-beta-D-ribosyl)-5-[(5-phospho-beta-D-ribosylamino)methylideneamino]imidazole-4-carboxamide = 5-[(5-phospho-1-deoxy-D-ribulos-1-ylimino)methylamino]-1-(5-phospho-beta-D-ribosyl)imidazole-4-carboxamide [RHEA:15469]
Step 5 of 9: imidazole glycerol-phosphate synthase (EC 4.3.2.10). Genes: hisF (FYJ91_15945, A0A5D9C3J0)
  5-[(5-phospho-1-deoxy-D-ribulos-1-ylimino)methylamino]-1-(5-phospho-beta-D-ribosyl)imidazole-4-carboxamide + L-glutamine = D-erythro-1-(imidazol-4-yl)glycerol 3-phosphate + 5-amino-1-(5-phospho-beta-D-ribosyl)imidazole-4-carboxamide + L-glutamate + H(+) [RHEA:24793]
Step 5 of 9: imidazole glycerol-phosphate synthase (EC 4.3.2.10); glutaminase (EC 3.5.1.2). Genes: hisH (FYJ91_15955, A0A5D9C5V0)
  5-[(5-phospho-1-deoxy-D-ribulos-1-ylimino)methylamino]-1-(5-phospho-beta-D-ribosyl)imidazole-4-carboxamide + L-glutamine = D-erythro-1-(imidazol-4-yl)glycerol 3-phosphate + 5-amino-1-(5-phospho-beta-D-ribosyl)imidazole-4-carboxamide + L-glutamate + H(+) [RHEA:24793]
  L-glutamine + H2O = L-glutamate + NH4(+) [RHEA:15889]
Step 6 of 9: imidazoleglycerol-phosphate dehydratase (EC 4.2.1.19). Genes: hisB (FYJ91_15960, A0A5D9C8Q4)
  D-erythro-1-(imidazol-4-yl)glycerol 3-phosphate = 3-(imidazol-4-yl)-2-oxopropyl phosphate + H2O [RHEA:11040]
Step 7 of 9: histidinol-phosphate transaminase (EC 2.6.1.9). Genes: hisC (FYJ91_13500, A0A5D9C4M9)
  L-histidinol phosphate + 2-oxoglutarate = 3-(imidazol-4-yl)-2-oxopropyl phosphate + L-glutamate [RHEA:23744]
Step 9 of 9: histidinol dehydrogenase (EC 1.1.1.23). Genes: hisD (FYJ91_16035, A0A5D9C8X6)
  L-histidinol + 2 NAD(+) + H2O = L-histidine + 2 NADH + 3 H(+) [RHEA:20641]
